TRNA-queuosine biosynthesis in Costertonia aggregata

Class: tRNA modification. Proteins placed by automatic annotation (unreviewed entries).

Member: tRNA-guanosine(34) preQ1 transglycosylase (EC 2.4.2.29). Genes: tgt (HYG79_01920, A0A7H9ALB0)
  7-aminomethyl-7-carbaguanine + guanosine(34) in tRNA = 7-aminomethyl-7-carbaguanosine(34) in tRNA + guanine [RHEA:24104]
Member: S-adenosylmethionine:tRNA ribosyltransferase-isomerase (EC 2.4.99.17). Genes: queA (HYG79_03365, A0A7H9AM29)
  7-aminomethyl-7-carbaguanosine(34) in tRNA + S-adenosyl-L-methionine = epoxyqueuosine(34) in tRNA + adenine + L-methionine + 2 H(+) [RHEA:32155]
Member: epoxyqueuosine reductase (EC 1.17.99.6). Genes: queG (HYG79_04055, A0A7H9AM87)
  epoxyqueuosine(34) in tRNA + AH2 = queuosine(34) in tRNA + A + H2O [RHEA:32159]
